Phospholipid metabolism in Geomesophilobacter sediminis

Class: Lipid metabolism. Proteins placed by automatic annotation (unreviewed entries).

Member: acyl phosphate:glycerol-3-phosphate acyltransferase (EC 2.3.1.275). Genes: plsY (JFN93_17995, A0A8J7M0X6)
  an acyl phosphate + sn-glycerol 3-phosphate = a 1-acyl-sn-glycero-3-phosphate + phosphate [RHEA:34075]
Member: phosphate acyltransferase (EC 2.3.1.274). Genes: plsX (JFN93_23145, A0A8J7M2U7)
  a fatty acyl-[ACP] + phosphate = an acyl phosphate + holo-[ACP] [RHEA:42292]
